Iron-sulfur cluster biosynthesis in Pontibacter burrus

Class: Cofactor biosynthesis. Proteins placed by automatic annotation (unreviewed entries).

Member: cysteine desulfurase (EC 2.8.1.7). Genes: iscS (GXP69_06350, A0A6B3LTG8)
  (sulfur carrier)-H + L-cysteine = (sulfur carrier)-SH + L-alanine [RHEA:43892]
